Inorganic Ion Transport and Metabolism in Luteibacter rhizovicinus DSM 16549
Subsystem of EMBL GEMs Luteibacter rhizovicinus DSM 16549, a genome-scale metabolic model of Luteibacter rhizovicinus DSM 16549. It holds 39 reactions and 34 genes.
The model file names no subsystems; reactions are grouped by the subsystem or pathway that their identifiers have in BiGG, VMH, KEGG or MetaCyc, so a group may be only a fragment of its pathway.

- Arsenate + 2 Reduced glutathione → Arsenite + Oxidized glutathione + H2O in the cytosol. Arsenate reductase (EC 1.20.4.1), no gene assigned.
- Calcium [cytosol] + H+ [periplasm] → H+ [cytosol] + Calcium [periplasm]. Calcium (Ca+2) transport out via proton antiport (periplasm), encoded by WP_046969301.1.
- Calcium [cytosol] + Sodium [periplasm] ⇌ Sodium [cytosol] + Calcium [periplasm]. Calcium / sodium antiporter (1:1), encoded by WP_046966305.1.
- H+ [cytosol] + 2 Chloride [periplasm] → 2 Chloride [cytosol] + H+ [periplasm]. Chloride transport out via proton antiport (2:1) (periplasm), no gene assigned.
- 4 Cu+ + 4 H+ + O2 → 4 Cu2+ + 2 H2O in the periplasm. Cuprous Oxidase (Cu+1) (EC 1.16.3), encoded by WP_052767321.1 or WP_078023503.1.
- Cu2+ [periplasm] → Cu2+ [cytosol]. Copper transport in via permease (no H+), no gene assigned.
- ATP [cytosol] + Cu2+ [cytosol] + H2O [cytosol] → ADP [cytosol] + H+ [cytosol] + Phosphate [cytosol] + Cu2+ [periplasm]. Copper (Cu+2) ABC transporter (periplasm) (EC 3.6.3.4), encoded by WP_046967108.1.
- ATP [cytosol] + H2O [cytosol] + Fe2+ [periplasm] → ADP [cytosol] + Fe2+ [cytosol] + H+ [cytosol] + Phosphate [cytosol]. Iron (II) transport via ABC system (periplasm), encoded by WP_046967684.1.
- Fe2+ [periplasm] + H+ [periplasm] → Fe2+ [cytosol] + H+ [cytosol]. Iron (II) transport in via proton symport (periplasm), encoded by WP_078023404.1.
- Enterochelin [periplasm] + H+ [periplasm] → H+ [cytosol] + Enterochelin [extracellular space]. Enterochelin transport (secretion periplasm), encoded by WP_046967156.1 or WP_046969510.1.
- 4 Fe2+ + 4 H+ + O2 → 4 Fe3+ + 2 H2O in the periplasm. Ferroxidase (EC 1.16.3.1), encoded by WP_052767321.1 or WP_078023503.1.
- Magnesium [periplasm] → Magnesium [cytosol]. Magnesium (+2) transport in via diffusion, encoded by WP_052767367.1.
- ATP [cytosol] + H2O [cytosol] + Magnesium [periplasm] → ADP [cytosol] + H+ [cytosol] + Magnesium [cytosol] + Phosphate [cytosol]. Magnesium (Mg+2) ABC transporter (ubtake, periplasm) (EC 3.6.3.2), encoded by WP_046965917.1 or WP_046967317.1 or WP_046968213.1.
- Mn2+ [cytosol] + H+ [periplasm] → H+ [cytosol] + Mn2+ [periplasm]. Manganese (Mn+2) transport out via proton antiport (periplasm), encoded by WP_046966727.1.
- ATP [cytosol] + H2O [cytosol] + Molybdate [periplasm] → ADP [cytosol] + H+ [cytosol] + Molybdate [cytosol] + Phosphate [cytosol]. Molybdate transport via ABC system (periplasm) (EC 3.6.3.29), encoded by WP_046967479.1 and WP_046967480.1 and WP_046967481.1 and WP_046967482.1.
- Sodium [cytosol] + H+ [periplasm] → H+ [cytosol] + Sodium [periplasm]. Sodium transport out via proton antiport (cytoplasm to periplasm), encoded by WP_046966485.1 or WP_046967958.1 or WP_046969231.1 or WP_046969301.1.
- Ammonium [periplasm] ⇌ Ammonium [cytosol]. Ammonia reversible transport (periplasm), encoded by WP_078023440.1 (can also be spontaneous).
- H+ [periplasm] + Nitrite [periplasm] ⇌ H+ [cytosol] + Nitrite [cytosol]. Nitrite transport in via proton symport, reversible (periplasm), no gene assigned.
- O2 [periplasm] ⇌ O2 [cytosol]. O2 transport via diffusion (periplasm), spontaneous (no gene).
- H+ [periplasm] + Phosphate [periplasm] ⇌ H+ [cytosol] + Phosphate [cytosol]. Phosphate reversible transport via symport (periplasm), encoded by WP_046966984.1 or WP_046968028.1.
- ATP [cytosol] + H2O [cytosol] + Phosphate [periplasm] → ADP [cytosol] + H+ [cytosol] + 2 Phosphate [cytosol]. Phosphate transport via ABC system (uptake, periplasm) (EC 3.6.3.27), encoded by WP_046967153.1 and WP_046967154.1 and WP_046967155.1 and WP_046967156.1.
- ATP [cytosol] + H2O [cytosol] + Sulfate [periplasm] → ADP [cytosol] + H+ [cytosol] + Phosphate [cytosol] + Sulfate [cytosol]. Sulfate transport via ABC system (periplasm) (EC 3.6.3.25), encoded by WP_046967479.1 and WP_046967480.1 and WP_046967481.1 and WP_046967482.1.
- ATP [cytosol] + H2O [cytosol] + Thiosulfate [periplasm] → ADP [cytosol] + H+ [cytosol] + Phosphate [cytosol] + Thiosulfate [cytosol]. Thiosulfate transport via ABC system (periplasm) (EC 3.6.3.25), encoded by WP_046967479.1 and WP_046967480.1 and WP_046967481.1 and WP_046967482.1.
- ATP [cytosol] + Cadmium [cytosol] + H2O [cytosol] → ADP [cytosol] + H+ [cytosol] + Phosphate [cytosol] + Cadmium [periplasm]. Cadmium (Cd+2) ABC transporter (periplasm) (EC 3.6.3.46), encoded by WP_046967108.1.
- Cadmium [periplasm] → Cadmium [cytosol]. Cadmium (+2) transport in via permease (no H+), no gene assigned.
- Cadmium [cytosol] + H+ [periplasm] → H+ [cytosol] + Cadmium [periplasm]. Cadmium (Cd+2) transport out via proton antiport (periplasm), encoded by WP_046966727.1.
- ATP [cytosol] + Co2+ [cytosol] + H2O [cytosol] → ADP [cytosol] + H+ [cytosol] + Phosphate [cytosol] + Co2+ [periplasm]. Cobalt (Co+2) ABC transporter (periplasm), encoded by WP_046967108.1.
- Co2+ [periplasm] → Co2+ [cytosol]. Cobalt transport in via permease (no H+), encoded by WP_052767367.1.
- Co2+ [cytosol] + H+ [periplasm] → H+ [cytosol] + Co2+ [periplasm]. Cobalt (Co+2) transport out via proton antiport (periplasm), encoded by WP_046966727.1.
- ATP [cytosol] + H2O [cytosol] + Potassium [periplasm] → ADP [cytosol] + H+ [cytosol] + Potassium [cytosol] + Phosphate [cytosol]. Potassium ABC transporter (periplasm) (EC 3.6.3.12), encoded by WP_046969184.1 and WP_046969185.1 and WP_046969188.1.
- Potassium [cytosol] + H+ [periplasm] → H+ [cytosol] + Potassium [periplasm]. Potassium transport out via proton antiport (periplasm), encoded by WP_046966546.1 or WP_046966782.1 or WP_046966980.1 or WP_046969301.1.
- H+ [periplasm] + Potassium [periplasm] → H+ [cytosol] + Potassium [cytosol]. Potassium transport in via proton symport (periplasm), encoded by WP_046969623.1.
- ATP [cytosol] + H2O [cytosol] + Nickel [cytosol] → ADP [cytosol] + H+ [cytosol] + Phosphate [cytosol] + Nickel [periplasm]. Nickle (Ni+2) ABC transporter (periplasm) (EC 3.6.3.24), encoded by WP_046967108.1.
- Nickel [periplasm] → Nickel [cytosol]. Nickel (+2) transport in via permease (no H+), encoded by WP_052767367.1.
- Nickel [cytosol] + H+ [periplasm] → H+ [cytosol] + Nickel [periplasm]. Nickle (Ni+2) transport out via proton antiport (periplasm), encoded by WP_046966727.1.
- ATP [cytosol] + H2O [cytosol] + Nickel [periplasm] → ADP [cytosol] + H+ [cytosol] + Nickel [cytosol] + Phosphate [cytosol]. Nickel transport via ABC system (uptake, periplasm) (EC 3.6.3.24), encoded by WP_046968213.1.
- ATP [cytosol] + H2O [cytosol] + Zinc [cytosol] → ADP [cytosol] + H+ [cytosol] + Phosphate [cytosol] + Zinc [periplasm]. Zinc (Zn+2) ABC transporter, efflux (periplasm) (EC 3.6.3.5), encoded by WP_046967108.1.
- Zinc [periplasm] → Zinc [cytosol]. Zinc transport in via permease (no H+), no gene assigned.
- Zinc [cytosol] + H+ [periplasm] → H+ [cytosol] + Zinc [periplasm]. Zinc (Zn+2) transport out via proton antiport (periplasm), encoded by WP_046966727.1.

Genes: WP_046969301.1, WP_046966305.1, WP_046967108.1, WP_046966727.1, WP_052767367.1, WP_052767321.1, WP_078023503.1, WP_046967684.1, WP_078023404.1, WP_046967156.1, WP_046969510.1, WP_046969184.1, WP_046969185.1, WP_046969188.1, WP_046969623.1, WP_046966546.1, WP_046966782.1, WP_046966980.1, WP_046965917.1, WP_046967317.1, WP_046968213.1, WP_046967479.1, WP_046967480.1, WP_046967481.1, WP_046967482.1, WP_046966485.1, WP_046967958.1, WP_046969231.1, WP_078023440.1, WP_046966984.1, WP_046968028.1, WP_046967153.1, WP_046967154.1, WP_046967155.1